DUMP biosynthesis in Sedimenticola thiotaurini

Class: Pyrimidine metabolism. Proteins placed by automatic annotation (unreviewed entries).

Sub-pathway: dUMP from dCTP (dUTP route)
Step 2 of 2: dUTP diphosphatase (EC 3.6.1.23). Genes: dut (AAY24_11790, A0A0F7JWL7)
  dUTP + H2O = dUMP + diphosphate + H(+) [RHEA:10248]
